KBase model GCF_000018425.1: genome-scale metabolic model of Candidatus Desulforudis audaxviator MP104C

The model has 796 reactions, 793 metabolites and 517 genes. Metabolites by compartment: cytosol 739, extracellular space 54.
The model file names no subsystems; reactions are grouped by the subsystem or pathway that their identifiers have in BiGG, VMH, KEGG or MetaCyc, so a group may be only a fragment of its pathway.

Subsystems (reactions, genes):
- Reactions with no subsystem: 197, 140
- Exchange and demand reactions: 57, 0
- Transport: 38, 18
- Purine metabolism: 30, 21
- Pyrimidine metabolism: 30, 22
- Glycerophospholipid metabolism: 29, 6
- Porphyrin and chlorophyll metabolism: 28, 18
- Phenylalanine, tyrosine and tryptophan biosynthesis: 18, 18
- Fatty acid biosynthesis: 18, 6
- Folate biosynthesis: 15, 9
- Arginine and proline metabolism: 15, 11
- Glycolysis / Gluconeogenesis: 14, 17
- Cysteine and methionine metabolism: 13, 9
- Terpenoid backbone biosynthesis: 12, 7
- Glycine, serine and threonine metabolism: 12, 12
- Oxidative Phosphorylation: 11, 12
- Pantothenate and CoA biosynthesis: 11, 8
- Ubiquinone and other terpenoid-quinone biosynthesis: 11, 3
- Histidine metabolism: 10, 9
- Alanine, aspartate and glutamate metabolism: 10, 14
- Amino sugar and nucleotide sugar metabolism: 10, 13
- Riboflavin metabolism: 9, 5
- Valine, leucine and isoleucine biosynthesis: 9, 6
- Nicotinate and nicotinamide metabolism: 8, 7
- One carbon pool by folate: 8, 9
- Pentose phosphate pathway: 8, 8
- Cofactor and Prosthetic Group Biosynthesis: 7, 5
- Peptidoglycan biosynthesis: 7, 6
- Starch and sucrose metabolism: 7, 5
- Inorganic Ion Transport and Metabolism: 7, 13
- Transport, Inner Membrane: 7, 26
- Lysine biosynthesis: 7, 5
- Methane metabolism: 5, 13
- Thiamine metabolism: 5, 4
- Citrate cycle (TCA cycle): 5, 8
- Pyruvate metabolism: 5, 5
- Streptomycin biosynthesis: 4, 4
- Glyoxylate and dicarboxylate metabolism: 4, 9
- Nitrogen metabolism: 4, 3
- Lysine degradation: 3, 3
- Phenylalanine metabolism: 3, 3
- Vitamin B6 metabolism: 3, 5
- Fructose and mannose metabolism: 3, 3
- Valine, leucine and isoleucine degradation: 3, 1
- Galactose metabolism: 3, 5
- Propanoate metabolism: 3, 1
- D-Glutamine and D-glutamate metabolism: 3, 3
- Biotin metabolism: 3, 3
- Transport, extracellular: 3, 3
- Biosynthesis of siderophore group nonribosomal peptides: 2, 2
- Cysteine Metabolism: 2, 2
- Carbon fixation in photosynthetic organisms: 2, 3
- superpathway of chorismate metabolism: 2, 1
- Citric Acid Cycle: 2, 3
- Glutathione metabolism: 2, 2
- adenosylcobalamin biosynthesis II (aerobic): 2, 1
- D-Alanine metabolism: 2, 1
- beta-Alanine metabolism: 2, 1
- (aminomethyl)phosphonate degradation: 1, 3
- Amino acids and related molecules: 1, 1
- Transport, Vacuolar: 1, 0
- Purine and Pyrimidine Biosynthesis: 1, 2
- poly(ribitol phosphate) wall teichoic acid biosynthesis I (B. subtilis): 1, 1
- Sulfur metabolism: 1, 6
- Teichoic acid biosynthesis: 1, 1
- superpathway of phospholipid biosynthesis I (bacteria): 1, 2
- Peptidoglycan Metabolism: 1, 3
- Aminobenzoate degradation: 1, 1
- Pentose and glucuronate interconversions: 1, 1
- Naphthalene degradation: 1, 1
- Lipoic acid metabolism: 1, 1
- superoxide radicals degradation: 1, 1
- choline-O-sulfate degradation: 1, 1
- Oxidoreduction of electron transfer metabolites: 1, 7
- rubber biosynthesis: 1, 1
- ATP biosynthesis: 1, 6
- ophiobolin F biosynthesis: 1, 1
- enterobacterial common antigen biosynthesis: 1, 1
- aerobic respiration I (cytochrome c): 1, 3
- Quinone Biosynthesis: 1, 1
- Selenocompound metabolism: 1, 2
- Central Metabolism: 1, 7
- Carbon fixation pathways in prokaryotes: 1, 3
- Glycerolipid metabolism: 1, 2
- Channel-type facilitator: 1, 4
- Styrene degradation: 1, 1
- trehalose biosynthesis I: 1, 1
- Nucleotide Metabolism: 1, 1
- superpathway of histidine, purine, and pyrimidine biosynthesis: 1, 2
- Transport, Outer Membrane Porin: 1, 1
- Tryptophan metabolism: 1, 1
- sedoheptulose bisphosphate bypass: 1, 2
- Alternate Carbon Metabolism: 1, 2
- L-isoleucine degradation I: 1, 0
- L-leucine degradation I: 1, 0
- Fatty Acid Degradation: 1, 0
- Threonine and Lysine Metabolism: 1, 0
- Valine, leucine, and isoleucine metabolism: 1, 0
- Toluene degradation: 1, 0
- Fatty Acid Metabolism: 1, 0
- L-lysine biosynthesis I: 1, 0

Biomass reaction GramPositiveBiomass auto biomass: 41.2914 ATP + 0.00793966 NAD + 0.00793966 NADP + 0.00793966 CoA + 0.00793966 FAD + 0.00793966 Pyridoxal phosphate + 0.00793966 S-Adenosyl-L-methionine + 0.261005 L-Glutamate + 0.00793966 Heme + 0.00793966 Mn2+ + 0.409331 Glycine + 0.00793966 Zn2+ + 0.267561 L-Alanine + 0.0424026 GTP + 0.323695 L-Lysine + 0.148326 L-Aspartate + 0.00793966 GSH + 0.00793966 Sulfate + 0.193398 L-Arginine + 0.0261242 CTP + 0.261005 L-Glutamine + 0.216753 L-Serine + 0.00793966 TPP + 0.00793966 Cu2+ + 0.113498 L-Methionine + 0.0282247 UTP + 0.00793966 Ca2+ + 0.0544956 L-Tryptophan + 0.176189 L-Phenylalanine + 41.257 H+ + 0.11104 L-Tyrosine + 0.056954 L-Cysteine + 0.00793966 Tetrahydrofolate + 0.00793966 Cl- + 0.34746 L-Leucine + 0.0105332 dATP + 0.00793966 Putrescine + 0.0819482 L-Histidine + 0.161028 L-Proline + 0.148326 L-Asparagine + 0.00793966 Co2+ + 0.307716 L-Valine + 0.186842 L-Threonine + 0.00793966 Calomide + 0.00793966 10-Formyltetrahydrofolate + 0.00793966 K+ + 0.00793966 Riboflavin + 0.0163372 dGTP + 0.00793966 Mg + 0.00793966 Spermidine + 0.270429 L-Isoleucine + 0.00793966 5-Methyltetrahydrofolate + 0.0163372 dCTP + 0.0105332 TTP + 0.00793966 Siroheme + 0.00180606 Bactoprenyl diphosphate + 0.00793966 Fe2+ + 0.00793966 fe3 + 0.00180606 tcam + 0.00793966 ACP + 0.00793966 2-Demethylmenaquinone 8 + 0.00793966 Menaquinone 8 + 0.00858713 phosphatidylethanolamine dioctadecanoyl + 0.00858713 Phosphatidylglycerol dioctadecanoyl + 0.00793966 Ubiquinone-8 + 0.00180606 Peptidoglycan polymer (n subunits) + 0.00180606 glycerol teichoic acid (n=45), linked, unsubstituted + 0.00180606 glycerol teichoic acid (n=45), linked, D-ala substituted + 0.00180606 glycerol teichoic acid (n=45), linked, glucose substituted + 0.00858713 Diisoheptadecanoylphosphatidylethanolamine + 0.00858713 Dianteisoheptadecanoylphosphatidylethanolamine + 0.00858713 Diisoheptadecanoylphosphatidylglycerol + 0.00858713 Dianteisoheptadecanoylphosphatidylglycerol + 0.00180606 Stearoyllipoteichoic acid (n=24), linked, unsubstituted + 0.00180606 Isoheptadecanoyllipoteichoic acid (n=24), linked, unsubstituted + 0.00180606 Anteisoheptadecanoyllipoteichoic acid (n=24), linked, unsubstituted + 0.00180606 Stearoyllipoteichoic acid (n=24), linked, glucose substituted + 0.00180606 Isoheptadecanoyllipoteichoic acid (n=24), linked, glucose substituted + 0.00180606 Anteisoheptadecanoyllipoteichoic acid (n=24), linked, glucose substituted + 0.00180606 Stearoyllipoteichoic acid (n=24), linked, N-acetyl-D-glucosamine + 0.00180606 Isoheptadecanoyllipoteichoic acid (n=24), linked, N-acetyl-D-glucosamine + 0.00180606 Anteisoheptadecanoyllipoteichoic acid (n=24), linked, N-acetyl-D-glucosamine + 0.00180606 Stearoyllipoteichoic acid (n=24), linked, D-alanine substituted + 0.00180606 Isoheptadecanoyllipoteichoic acid (n=24), linked, D-alanine substituted + 0.00180606 Anteisoheptadecanoyllipoteichoic acid (n=24), linked, D-alanine substituted + 0.00858713 Stearoylcardiolipin (B. subtilis) + 0.00858713 Isoheptadecanoylcardiolipin (B. subtilis) + 0.00858713 Anteisoheptadecanoylcardiolipin (B. subtilis) + Protein biosynthesis + DNA replication + RNA transcription => 45.354 H2O + 41.257 ADP + 41.2491 Phosphate + 0.184887 PPi + 0.00793966 Dimethylbenzimidazole + 0.00793966 Cobinamide + Biomass + 0.00793966 apo-ACP + 0.00722423 Peptidoglycan polymer (n-1 subunits)